Nucleotide interconversion in Myroides odoratimimus PR63039
Subsystem of AGORA2 Myroides odoratimimus PR63039, a genome-scale metabolic model of Myroides odoratimimus PR63039, version 2.01. It holds 45 reactions and 26 genes.
Reactions are grouped by the subsystem they have in other AGORA2 strains.

- AMP + ATP <=> 2 ADP in the cytoplasm. Adenylate Kinase (EC 2.7.4.3), encoded by Myroides_odoratimimus_PR63039__.RAST.CDS.497.
- ATP => 3,5-cyclic AMP(1-) + Diphosphate in the cytoplasm. Adenylate Cyclase (EC 4.6.1.1), encoded by Myroides_odoratimimus_PR63039__.RAST.CDS.2455 or Myroides_odoratimimus_PR63039__.RAST.CDS.2455.
- ADPribose + H2O => AMP + 2 H+ + alpha-D-Ribose 5-phosphate in the cytoplasm. ADPribose Diphosphatase (EC 3.6.1.13), encoded by Myroides_odoratimimus_PR63039__.RAST.CDS.2584.
- L-aspartate + GTP + IMP => N6-(1,2-Dicarboxyethyl)-AMP + GDP + 2 H+ + phosphate in the cytoplasm. Adenylosuccinate Synthase (EC 6.3.4.4), encoded by Myroides_odoratimimus_PR63039__.RAST.CDS.2320.
- H2O + adenosine 3,5-bismonophosphate(4-) => AMP + phosphate in the cytoplasm. 3, 5-Bisphosphate Nucleotidase (EC 3.1.3.7, 3.1.3.97), no gene assigned.
- ATP + Cytidine => ADP + CMP + H+ in the cytoplasm. ATPcytidine 5-Phosphotransferase (EC 2.7.1.213, 2.7.1.48), encoded by Myroides_odoratimimus_PR63039__.RAST.CDS.1841.
- Cytidine + GTP => CMP + GDP + H+ in the cytoplasm. cytidine kinase (GTP) (EC 2.7.1.213, 2.7.1.48), encoded by Myroides_odoratimimus_PR63039__.RAST.CDS.1841.
- ATP + CMP <=> ADP + CDP in the cytoplasm. Cytidylate Kinase (CMP) (EC 2.7.4.14, 2.7.4.25), encoded by Myroides_odoratimimus_PR63039__.RAST.CDS.148.
- ATP + CDP <=> ADP + CTP in the cytoplasm. Nucleoside-Diphosphate Kinase (ATP:CDP) (EC 2.7.4.6), encoded by Myroides_odoratimimus_PR63039__.RAST.CDS.120.
- CDP + Reduced thioredoxin => dCDP + H2O + Oxidized thioredoxin in the cytoplasm. Ribonucleoside-Diphosphate Reductase (CDP) (EC 1.17.4.1), encoded by Myroides_odoratimimus_PR63039__.RAST.CDS.1117 or Myroides_odoratimimus_PR63039__.RAST.CDS.1572 or Myroides_odoratimimus_PR63039__.RAST.CDS.1573 or Myroides_odoratimimus_PR63039__.RAST.CDS.1116.
- ATP + dCMP <=> ADP + dCDP in the cytoplasm. Cytidylate Kinase (dCMP) (EC 2.7.4.13, 2.7.4.14, 2.7.4.25), encoded by Myroides_odoratimimus_PR63039__.RAST.CDS.148.
- ATP + dCDP <=> ADP + dCTP in the cytoplasm. Nucleoside-Diphosphate Kinase (ATP:dCDP) (EC 2.7.4.6), encoded by Myroides_odoratimimus_PR63039__.RAST.CDS.120.
- ATP + 2-deoxyadenosine => ADP + dAMP(2-) + H+ in the cytoplasm. Deoxyadenosine Kinase (EC 2.7.1.145, 2.7.1.74, 2.7.1.76), encoded by (Myroides_odoratimimus_PR63039__.RAST.CDS.1697 or Myroides_odoratimimus_PR63039__.RAST.CDS.1745) and (Myroides_odoratimimus_PR63039__.RAST.CDS.1745 or Myroides_odoratimimus_PR63039__.RAST.CDS.1697).
- ATP + dAMP(2-) <=> ADP + dADP in the cytoplasm. ATP:AMP Phosphotransferase Ec:2.7.4.11, encoded by Myroides_odoratimimus_PR63039__.RAST.CDS.497.
- dATP + GMP <=> dADP + GDP in the cytoplasm. guanylate kinase (GMPdATP) (EC 2.7.4.8), encoded by Myroides_odoratimimus_PR63039__.RAST.CDS.1152.
- ATP + dADP <=> ADP + dATP in the cytoplasm. Nucleoside-Diphosphate Kinase (ATP:dADP) (EC 2.7.4.6), encoded by Myroides_odoratimimus_PR63039__.RAST.CDS.120.
- ATP + Deoxyuridine => ADP + dUMP + H+ in the cytoplasm. Deoxyuridine Kinase (ATP:Deoxyuridine) (EC 2.7.1.145, 2.7.1.21), encoded by Myroides_odoratimimus_PR63039__.RAST.CDS.1337.
- dUMP + 5,10-Methylenetetrahydrofolate => 7,8-Dihydrofolate + dTMP in the cytoplasm. Thymidylate Synthase (EC 2.1.1.45), encoded by Myroides_odoratimimus_PR63039__.RAST.CDS.1741.
- ATP + dTMP => ADP + dTDP in the cytoplasm. DTMP Kinase (EC 2.7.4.12, 2.7.4.13, 2.7.4.9), no gene assigned.
- ATP + dTDP <=> ADP + dTTP in the cytoplasm. Nucleoside-Diphosphate Kinase (ATP:dTDP) (EC 2.7.4.6), encoded by Myroides_odoratimimus_PR63039__.RAST.CDS.120.
- Deoxyuridine + phosphate <=> 2-Deoxy-D-ribose 1-phosphate + uracil in the cytoplasm. Deoxyuridine Phosphorylase (EC 2.4.2.1, 2.4.2.2, 2.4.2.3, 2.4.2.4), encoded by Myroides_odoratimimus_PR63039__.RAST.CDS.2701 or Myroides_odoratimimus_PR63039__.RAST.CDS.2083.
- H2O + IMP + NAD+ => H+ + NADH + Xanthosine 5-phosphate in the cytoplasm. IMP Dehydrogenase (EC 1.1.1.205), encoded by Myroides_odoratimimus_PR63039__.RAST.CDS.3311.
- ATP + L-glutamine + H2O + Xanthosine 5-phosphate => AMP + L-glutamate + GMP + 2 H+ + Diphosphate in the cytoplasm. GMP Synthase (EC 6.3.5.2), encoded by Myroides_odoratimimus_PR63039__.RAST.CDS.2740.
- ATP + GMP <=> ADP + GDP in the cytoplasm. Guanylate Kinase (GMP:ATP) (EC 2.7.4.8), encoded by Myroides_odoratimimus_PR63039__.RAST.CDS.1152.
- ATP + GDP <=> ADP + GTP in the cytoplasm. Nucleoside-Diphosphate Kinase (ATP:GDP) (EC 2.7.4.6), encoded by Myroides_odoratimimus_PR63039__.RAST.CDS.120.
- ATP + UDP <=> ADP + UTP in the cytoplasm. Nucleoside-Diphosphate Kinase (ATP:UDP) (EC 2.7.4.6), encoded by Myroides_odoratimimus_PR63039__.RAST.CDS.120.
- ATP + Ammonium + UTP => ADP + CTP + 2 H+ + phosphate in the cytoplasm. CTP Synthase (NH3) (EC 6.3.4.2), encoded by Myroides_odoratimimus_PR63039__.RAST.CDS.3960.
- Cytidine + UTP => CMP + H+ + UDP in the cytoplasm. UTPcytidine 5-phosphotransferase (EC 2.7.1.48), encoded by Myroides_odoratimimus_PR63039__.RAST.CDS.1841.
- H2O + Guanosine 3,5-bis(diphosphate) => GDP + Diphosphate in the cytoplasm. guanosine-3,5-bis(diphosphate) 3-diphosphatase (EC 3.1.7.2), encoded by Myroides_odoratimimus_PR63039__.RAST.CDS.2322.
- Adenosine + phosphate <=> Adenine + alpha-D-Ribose 1-phosphate in the cytoplasm. Purine-Nucleoside Phosphorylase (Adenosine) (EC 2.4.2.1), encoded by Myroides_odoratimimus_PR63039__.RAST.CDS.2701 or Myroides_odoratimimus_PR63039__.RAST.CDS.2083.
- phosphate + xanthosine <=> alpha-D-Ribose 1-phosphate + Xanthine in the cytoplasm. Purine-Nucleoside Phosphorylase (Xanthosine) (EC 2.4.2.-, 2.4.2.1), encoded by Myroides_odoratimimus_PR63039__.RAST.CDS.2701 or Myroides_odoratimimus_PR63039__.RAST.CDS.2083.
- ADP + Reduced thioredoxin => dADP + H2O + Oxidized thioredoxin in the cytoplasm. Ribonucleoside-Diphosphate Reductase (ADP) (EC 1.17.4.1), encoded by Myroides_odoratimimus_PR63039__.RAST.CDS.1117 or Myroides_odoratimimus_PR63039__.RAST.CDS.1572 or Myroides_odoratimimus_PR63039__.RAST.CDS.1573 or Myroides_odoratimimus_PR63039__.RAST.CDS.1116.
- GDP + Reduced thioredoxin => dGDP + H2O + Oxidized thioredoxin in the cytoplasm. Ribonucleoside-Diphosphate Reductase (GDP) (EC 1.17.4.1), encoded by Myroides_odoratimimus_PR63039__.RAST.CDS.1117 or Myroides_odoratimimus_PR63039__.RAST.CDS.1572 or Myroides_odoratimimus_PR63039__.RAST.CDS.1116 or Myroides_odoratimimus_PR63039__.RAST.CDS.1573.
- ATP + dGMP <=> ADP + dGDP in the cytoplasm. Deoxyguanylate Kinase (dGMP:ATP) (EC 2.7.4.12, 2.7.4.13, 2.7.4.8), encoded by Myroides_odoratimimus_PR63039__.RAST.CDS.1152.
- ATP + dGDP <=> ADP + dGTP in the cytoplasm. Nucleoside-Diphosphate Kinase (ATP:dGDP) (EC 2.7.4.6), encoded by Myroides_odoratimimus_PR63039__.RAST.CDS.120.
- dGTP + H2O => Deoxyguanosine + triphosphate(5-) in the cytoplasm. Nucleoside triphosphate tripolyhydrolase (EC 3.1.5.1), encoded by Myroides_odoratimimus_PR63039__.RAST.CDS.1578 or Myroides_odoratimimus_PR63039__.RAST.CDS.2810.
- ATP + Deoxyguanosine => ADP + dGMP + H+ in the cytoplasm. ATP:Deoxyguanosine 5-Phosphotransferase (EC 2.7.1.113), encoded by (Myroides_odoratimimus_PR63039__.RAST.CDS.1697 or Myroides_odoratimimus_PR63039__.RAST.CDS.1745) and (Myroides_odoratimimus_PR63039__.RAST.CDS.1745 or Myroides_odoratimimus_PR63039__.RAST.CDS.1697).
- AMP + triphosphate(5-) <=> ADP + Diphosphate in the cytoplasm. adenylate kinase (Inorganic triphosphate) (EC 2.7.4.3), encoded by Myroides_odoratimimus_PR63039__.RAST.CDS.497.
- Reduced thioredoxin + UDP => dUDP + H2O + Oxidized thioredoxin in the cytoplasm. Ribonucleoside-Diphosphate Reductase (UDP) (EC 1.17.4.1), encoded by Myroides_odoratimimus_PR63039__.RAST.CDS.1117 or Myroides_odoratimimus_PR63039__.RAST.CDS.1572 or Myroides_odoratimimus_PR63039__.RAST.CDS.1116 or Myroides_odoratimimus_PR63039__.RAST.CDS.1573.
- ATP + dUDP <=> ADP + dUTP in the cytoplasm. Nucleoside-Diphosphate Kinase (ATP:dUDP) (EC 2.7.4.6), encoded by Myroides_odoratimimus_PR63039__.RAST.CDS.120.
- ATP + H+ + sulfate => 5-adenylyl sulfate(2-) + Diphosphate in the cytoplasm. Sulfate Adenylyltransferase (EC 2.7.7.4), encoded by Myroides_odoratimimus_PR63039__.RAST.CDS.2956 or Myroides_odoratimimus_PR63039__.RAST.CDS.2955.
- ATP + Thymidine => ADP + dTMP + H+ in the cytoplasm. Thymidine Kinase (ATP:Thymidine) (EC 2.7.1.145, 2.7.1.21), encoded by Myroides_odoratimimus_PR63039__.RAST.CDS.1337.
- ATP + UMP => ADP + UDP in the cytoplasm. uridylate kinase (UMP) (EC 2.7.4.22), no gene assigned.
- Cytidine + ITP(3-) => CMP + H+ + IDP(3-) in the cytoplasm. ITPcytidine 5-phosphotransferase (EC 2.7.4.14), encoded by Myroides_odoratimimus_PR63039__.RAST.CDS.148.
- ATP + IDP(3-) <=> ADP + ITP(3-) in the cytoplasm. Nucleoside-Diphosphate Kinase (ATP:IDP) (EC 2.7.4.6), encoded by Myroides_odoratimimus_PR63039__.RAST.CDS.120.